# Mycolic acid biosynthesis - Mycolicibacterium sediminis
KEGG pathway msei00074
Organism: Mycolicibacterium sediminis (Prokaryotes > Bacteria > Actinomycetota > Mycolicibacterium)
Projected from a reference pathway through KEGG orthologs, so not all of it need apply to this organism.
Class: Metabolism > Lipid metabolism

Mycolic acids are alpha-alkyl, beta-hydroxy long-chain fatty acids, which are essential components of the cell walls of mycobacteria and related bacteria such as Nocardia and Rhodococcus. The structures of mycolic acids are composed of a meromycolic chain and an alpha-branch. Functional groups and carbon chain lengths vary depending on the genus, species and strain levels of bacteria. Corynebacteria also synthesize mycolic acids, called corynomycolic acids, which are shorter and less modified than mycobacterial mycolic acids. In mycobacteria, the biosynthetic pathway starts with de novo synthesis and elongation of fatty acids by FAS I and FAS II, respectively. FAS II products undergo further elongation, desaturation and modification to produce meromycolic acids, while carboxylation of very-long-chain acyl-CoA further elongated by FAS I yields carboxyacyl-CoA (alpha-branch). Mycolic beta-ketoester formed by condensation of the activated meromycolic chain and the carboxylated acyl chain, upon reduction, leads to the mature mycolate, TMM (trehalose monomycolate). Mycolyltransferase (Ag85) then catalyzes the transfer of a mycolate from TMM to the cell wall arabinogalactan and to other TMMs to form mAGP and TDM (trehalose dimycolate), respectively.

## Mycolic acid biosynthesis, meromycolic acid + alpha-carboxyacyl-CoA + trehalose => TMM => TDM/mAGP/GMM (module M00887, complete in this genome)
(1) Very-long-chain acyl-CoA => Very-long-chain alpha-carboxyacyl-CoA. ATP + Very-long-chain acyl-CoA + HCO3- <=> ADP + Orthophosphate + Very-long-chain alpha-carboxyacyl-CoA (R13256, EC 6.4.1.-). Catalysed by acetyl-CoA/propionyl-CoA/long-chain acyl-CoA carboxylase, biotin carboxylase, biotin carboxyl carrier protein: MSEDJ_27030; propionyl-CoA/long-chain acyl-CoA carboxylase carboxyl transferase subunit: MSEDJ_27090; acyl-CoA carboxylase epsilon subunit: MSEDJ_27080.
(2) New starting compound: Meromycolic acid => Meromycoloyl-[acp Pks13]. Reaction R13274. No gene is listed for this step.
(3) Meromycoloyl-[acp Pks13] + Very-long-chain alpha-carboxyacyl-CoA + alpha,alpha-Trehalose => Trehalose mycolic-beta-ketoester. Reaction R13275. No gene is listed for this step.
(4) Trehalose mycolic-beta-ketoester => Trehalose monomycolate. Reaction R13276. No gene is listed for this step.
(5) Trehalose monomycolate => Trehalose dimycolate. 2 Trehalose monomycolate <=> alpha,alpha-Trehalose + Trehalose dimycolate (R13277, EC 2.3.1.122). Catalysed by diacylglycerol O-acyltransferase / trehalose O-mycolyltransferase / mycolyltransferase Ag85: MSEDJ_07740, fbpC_1 (MSEDJ_21360), fbpB (MSEDJ_29510), MSEDJ_42380, MSEDJ_52880.
(6) From the product of step 4: Trehalose monomycolate => mAGP. Trehalose monomycolate + AGP <=> alpha,alpha-Trehalose + mAGP (R13278, EC 2.3.1.-). Catalysed by diacylglycerol O-acyltransferase / trehalose O-mycolyltransferase / mycolyltransferase Ag85: MSEDJ_07740, fbpC_1, fbpB, MSEDJ_42380, MSEDJ_52880.
(7) From the product of step 4: Trehalose monomycolate + D-Glucose => Glucose monomycolate. Trehalose monomycolate + D-Glucose <=> alpha,alpha-Trehalose + Glucose monomycolate (R13280, EC 2.3.1.-). Catalysed by diacylglycerol O-acyltransferase / trehalose O-mycolyltransferase / mycolyltransferase Ag85: MSEDJ_07740, fbpC_1, fbpB, MSEDJ_42380, MSEDJ_52880.

## Meromycolic acid biosynthesis, initiation and elongation FAS II (KasA and KasB) (module M00886, partly present)
(1) Acetyl-CoA => Malonyl-CoA. ATP + Acetyl-CoA + HCO3- <=> ADP + Orthophosphate + Malonyl-CoA (R00742, EC 6.4.1.2). Catalysed by acetyl-CoA/propionyl-CoA/long-chain acyl-CoA carboxylase, biotin carboxylase, biotin carboxyl carrier protein: MSEDJ_27030; acetyl-CoA/propionyl-CoA carboxylase carboxyl transferase subunit: accD6 (MSEDJ_47260).
(2) Malonyl-CoA + Acyl-carrier protein => Malonyl-[acyl-carrier protein]. Malonyl-CoA + Acyl-carrier protein <=> CoA + Malonyl-[acyl-carrier protein] (R01626, EC 2.3.1.39, 2.3.1.-). Catalysed by [acyl-carrier-protein] S-malonyltransferase: fabD2 (MSEDJ_23320), fabD (MSEDJ_47220); fatty acid synthase, bacteria type: MSEDJ_49980.
(3) Long-chain acyl-CoA + Malonyl-[acyl-carrier protein] => Long-chain 3-oxoacyl-[acyl-carrier protein]. Reaction R13257. No gene is listed for this step.
(4) From the product of step 2: Long-chain acyl-[acyl-carrier protein] + Malonyl-[acyl-carrier protein] => Long-chain 3-oxoacyl-[acyl-carrier protein]. Long-chain acyl-[acyl-carrier protein] + Malonyl-[acyl-carrier protein] <=> Long-chain 3-oxoacyl-[acyl-carrier protein] + CO2 + Acyl-carrier protein (R13258, EC 2.3.1.293). Catalysed by meromycolic acid 3-oxoacyl-[acyl-carrier protein] synthase I: MSEDJ_47240, MSEDJ_57810.
(5) Long-chain 3-oxoacyl-[acyl-carrier protein] => Long-chain (3R)-3-hydroxyacyl-[acyl-carrier protein]. Long-chain (3R)-3-hydroxyacyl-[acyl-carrier protein] + NADP+ <=> Long-chain 3-oxoacyl-[acyl-carrier protein] + NADPH + H+ (R13259, EC 1.1.1.-). Catalysed by meromycolic acid 3-oxoacyl-[acyl-carrier protein] reductase: fabG_5 (MSEDJ_38370).
(6) Long-chain (3R)-3-hydroxyacyl-[acyl-carrier protein] => Long-chain trans-2-enoyl-[acyl-carrier protein]. Long-chain (3R)-3-hydroxyacyl-[acyl-carrier protein] <=> Long-chain trans-2-enoyl-[acyl-carrier protein] + H2O (R13260, EC 4.2.1.-). Catalysed by meromycolic acid (3R)-3-hydroxyacyl-[acyl-carrier protein] dehydratase HadA: MSEDJ_23050; meromycolic acid (3R)-3-hydroxyacyl-[acyl-carrier protein] dehydratase HadB: MSEDJ_23060; meromycolic acid (3R)-3-hydroxyacyl-[acyl-carrier protein] dehydratase HadAB: MSEDJ_10160.
(7) Long-chain trans-2-enoyl-[acyl-carrier protein] => Long-chain acyl-[acyl-carrier protein]. Long-chain acyl-[acyl-carrier protein] + NAD+ <=> Long-chain trans-2-enoyl-[acyl-carrier protein] + NADH + H+ (R13261, EC 1.3.1.118). Catalysed by meromycolic acid enoyl-[acyl-carrier protein] reductase: MSEDJ_38380.
(8) From the product of step 2: Very-long-chain acyl-[acyl-carrier protein] + Malonyl-[acyl-carrier protein] => Very-long-chain 3-oxoacyl-[acyl-carrier protein]. Very-long-chain acyl-[acyl-carrier protein] + Malonyl-[acyl-carrier protein] <=> Very-long-chain 3-oxoacyl-[acyl-carrier protein] + CO2 + Acyl-carrier protein (R13262, EC 2.3.1.293). Catalysed by meromycolic acid 3-oxoacyl-[acyl-carrier protein] synthase I: MSEDJ_47240, MSEDJ_57810.
(9) Very-long-chain 3-oxoacyl-[acyl-carrier protein] => Very-long-chain (3R)-3-hydroxyacyl-[acyl-carrier protein]. Very-long-chain (3R)-3-hydroxyacyl-[acyl-carrier protein] + NADP+ <=> Very-long-chain 3-oxoacyl-[acyl-carrier protein] + NADPH + H+ (R13263, EC 1.1.1.-). Catalysed by meromycolic acid 3-oxoacyl-[acyl-carrier protein] reductase: fabG_5.
(10) Very-long-chain (3R)-3-hydroxyacyl-[acyl-carrier protein] => Very-long-chain trans-2-enoyl-[acyl-carrier protein]. Very-long-chain (3R)-3-hydroxyacyl-[acyl-carrier protein] <=> Very-long-chain trans-2-enoyl-[acyl-carrier protein] + H2O (R13264, EC 4.2.1.-). Catalysed by meromycolic acid (3R)-3-hydroxyacyl-[acyl-carrier protein] dehydratase HadA: MSEDJ_23050; meromycolic acid (3R)-3-hydroxyacyl-[acyl-carrier protein] dehydratase HadB: MSEDJ_23060; meromycolic acid (3R)-3-hydroxyacyl-[acyl-carrier protein] dehydratase HadAB: MSEDJ_10160.
(11) Very-long-chain trans-2-enoyl-[acyl-carrier protein] => Very-long-chain acyl-[acyl-carrier protein]. Very-long-chain acyl-[acyl-carrier protein] + NAD+ <=> Very-long-chain trans-2-enoyl-[acyl-carrier protein] + NADH + H+ (R13265, EC 1.3.1.118). Catalysed by meromycolic acid enoyl-[acyl-carrier protein] reductase: MSEDJ_38380.
(12) From the product of step 2: Ultra-long-chain mono-unsaturated acyl-[acyl-carrier protein] + Malonyl-[acyl-carrier protein] => Ultra-long-chain mono-unsaturated 3-oxo-fatty acyl-[acyl-carrier protein]. Ultra-long-chain mono-unsaturated acyl-[acyl-carrier protein] + Malonyl-[acyl-carrier protein] <=> Ultra-long-chain mono-unsaturated 3-oxo-fatty acyl-[acyl-carrier protein] + CO2 + Acyl-carrier protein (R13266, EC 2.3.1.293). Catalysed by meromycolic acid 3-oxoacyl-[acyl-carrier protein] synthase I: MSEDJ_47240, MSEDJ_57810.
(13) Ultra-long-chain mono-unsaturated 3-oxo-fatty acyl-[acyl-carrier protein] => Ultra-long-chain mono-unsaturated (3R)-3-hydroxyacyl-[acyl-carrier protein]. Ultra-long-chain mono-unsaturated (3R)-3-hydroxyacyl-[acyl-carrier protein] + NADP+ <=> Ultra-long-chain mono-unsaturated 3-oxo-fatty acyl-[acyl-carrier protein] + NADPH + H+ (R13267, EC 1.1.1.-). Catalysed by meromycolic acid 3-oxoacyl-[acyl-carrier protein] reductase: fabG_5.
(14) Ultra-long-chain mono-unsaturated (3R)-3-hydroxyacyl-[acyl-carrier protein] => Ultra-long-chain mono-unsaturated trans-2-enoyl-[acyl-carrier protein]. Ultra-long-chain mono-unsaturated (3R)-3-hydroxyacyl-[acyl-carrier protein] <=> Ultra-long-chain mono-unsaturated trans-2-enoyl-[acyl-carrier protein] + H2O (R13268, EC 4.2.1.-). Catalysed by meromycolic acid (3R)-3-hydroxyacyl-[acyl-carrier protein] dehydratase HadA: MSEDJ_23050; meromycolic acid (3R)-3-hydroxyacyl-[acyl-carrier protein] dehydratase HadB: MSEDJ_23060; meromycolic acid (3R)-3-hydroxyacyl-[acyl-carrier protein] dehydratase HadAB: MSEDJ_10160.
(15) Ultra-long-chain mono-unsaturated trans-2-enoyl-[acyl-carrier protein] => Ultra-long-chain mono-unsaturated acyl-[acyl-carrier protein]. Ultra-long-chain mono-unsaturated acyl-[acyl-carrier protein] + NAD+ <=> Ultra-long-chain mono-unsaturated trans-2-enoyl-[acyl-carrier protein] + NADH + H+ (R13269, EC 1.3.1.118). Catalysed by meromycolic acid enoyl-[acyl-carrier protein] reductase: MSEDJ_38380.
(16) From the product of step 2: Ultra-long-chain di-unsaturated acyl-[acyl-carrier protein] + Malonyl-[acyl-carrier protein] => Ultra-long-chain di-unsaturated 3-oxo-fatty acyl-[acyl-carrier protein]. Ultra-long-chain di-unsaturated acyl-[acyl-carrier protein] + Malonyl-[acyl-carrier protein] <=> Ultra-long-chain di-unsaturated 3-oxo-fatty acyl-[acyl-carrier protein] + CO2 + Acyl-carrier protein (R13270, EC 2.3.1.294). Catalysed by meromycolic acid 3-oxoacyl-[acyl-carrier protein] synthase II: MSEDJ_47250.
(17) Ultra-long-chain di-unsaturated 3-oxo-fatty acyl-[acyl-carrier protein] => Ultra-long-chain di-unsaturated (3R)-3-hydroxyacyl-[acyl-carrier protein]. Ultra-long-chain di-unsaturated (3R)-3-hydroxyacyl-[acyl-carrier protein] + NADP+ <=> Ultra-long-chain di-unsaturated 3-oxo-fatty acyl-[acyl-carrier protein] + NADPH + H+ (R13271, EC 1.1.1.-). Catalysed by meromycolic acid 3-oxoacyl-[acyl-carrier protein] reductase: fabG_5.
(18) Ultra-long-chain di-unsaturated (3R)-3-hydroxyacyl-[acyl-carrier protein] => Ultra-long-chain di-unsaturated trans-2-enoyl-[acyl-carrier protein]. Ultra-long-chain di-unsaturated (3R)-3-hydroxyacyl-[acyl-carrier protein] <=> Ultra-long-chain di-unsaturated trans-2-enoyl-[acyl-carrier protein] + H2O (R13272, EC 4.2.1.-). Catalysed by meromycolic acid (3R)-3-hydroxyacyl-[acyl-carrier protein] dehydratase HadB: MSEDJ_23060.
(19) Ultra-long-chain di-unsaturated trans-2-enoyl-[acyl-carrier protein] => Ultra-long-chain di-unsaturated acyl-[acyl-carrier protein]. Ultra-long-chain di-unsaturated acyl-[acyl-carrier protein] + NAD+ <=> Ultra-long-chain di-unsaturated trans-2-enoyl-[acyl-carrier protein] + NADH + H+ (R13273, EC 1.3.1.118). Catalysed by meromycolic acid enoyl-[acyl-carrier protein] reductase: MSEDJ_38380.

## Further reactions
Trehalose dimycolate => Mycolic acid. Trehalose dimycolate + H2O <=> Mycolic acid + Trehalose monomycolate (R13279). Catalysed by trehalose dimycolate hydrolase: MSEDJ_24510; trehalose dimycolate hydrolase: MSEDJ_58070.
Apo-[acyl-carrier protein] => Acyl-carrier protein. CoA + Apo-[acyl-carrier protein] <=> Adenosine 3',5'-bisphosphate + Acyl-carrier protein (R01625, EC 2.7.8.7). Catalysed by holo-[acyl-carrier protein] synthase: acpS (MSEDJ_49970); enterobactin synthetase component D / holo-[acyl-carrier protein] synthase: MSEDJ_35000.

## Other genes on the map
MSEDJ_00420: acyl-ACP desaturase [K03921; EC 1.14.19.2, 1.14.19.11, 1.14.19.26]
MSEDJ_45870: putative fatty acid desaturase [K03921; EC 1.14.19.2, 1.14.19.11, 1.14.19.26]
MSEDJ_55110: acyl-ACP desaturase [K03922; EC 1.14.19.2, 1.14.19.-]
mmaA4 (MSEDJ_23180): hydroxy mycolic acid synthase MmaA4 [K26592]

## Modules complete in this genome
Mycolic acid biosynthesis, meromycolic acid + alpha-carboxyacyl-CoA + trehalose => TMM => TDM/mAGP/GMM (M00887)
